Organism: Kytococcus sedentarius DSM 20547. Proteins placed by automatic annotation (unreviewed entries).

Sub-pathway: FAD from FMN
Step 1 of 1: FAD synthase (EC 2.7.7.2); riboflavin kinase (EC 2.7.1.26). Genes: Ksed_11510 (C7NH21)
  FMN + ATP + H(+) = FAD + diphosphate [RHEA:17237]
  riboflavin + ATP = FMN + ADP + H(+) [RHEA:14357]

Pathway: FAD biosynthesis (cofactor biosynthesis) in Kytococcus sedentarius DSM 20547.
